Target: Col10a1
Organism: Mus musculus (translated from human by orthology)
Evidence: text mining, prediction, high-throughput screens or automatic expansion of pathway diagrams; not curated as such by hand
Identifier: Q05306
Protein name: Collagen alpha-1(X) chain

Text-mined or predicted regulation:
- Sp1 induces transcription of Col10a1 [ExTRI, GEREDB; PMID 15849196, 9497390]
- Bhlhe40 (Class E basic helix-loop-helix protein 40) induces transcription of Col10a1 [GEREDB; PMID 12384505]
- Cebpz induces transcription of Col10a1 [ExTRI; PMID 19116917]
- Dlx5 (Homeobox protein DLX-5) induces transcription of Col10a1 [ExTRI, GEREDB; PMID 15849196]
- E2f1 (Transcription factor E2F1) represses transcription of Col10a1 [GEREDB; PMID 12724423]
- Fos (Protein c-Fos) induces transcription of Col10a1 [ExTRI, GEREDB; PMID 12210735]
- Msx2 (Homeobox protein MSX-2) induces transcription of Col10a1 [GEREDB; PMID 18682398]
- Nkx3-2 (Homeobox protein Nkx-3.2) induces transcription of Col10a1 [ExTRI, GEREDB; PMID 19306868]
- Smad6 (SMAD family member 6) represses transcription of Col10a1 [GEREDB; PMID 12919880]
- Sp3 (Transcription factor Sp3) induces transcription of Col10a1 [ExTRI, GEREDB; PMID 15849196]
- Transcription factors without a cited paper, each regulates transcription of Col10a1: Ctcf, Foxa1, Stat1, Tal1 [PAZAR, DoRothEA confidence D]